Complement cascade

Organism: Sus scrofa
Source: Reactome R-SSC-166658; GO: complement activation (GO:0006956)

Inferred computationally, by protein orthology, from the curated human pathway; names of forms and residue numbers follow that pathway's proteins.

Evidence (PubMed): 19302245, 11298836, 14698228, 16893063, 19864605, 11706063, 20044478, 11044372, 9144462, 11213801, 18197169, 9038723, 16087667, 21811895, 20467445, 20720586, 17635812, 22523386, 11067883, 20153254, 6696726, 11560994, 16760575, 21915248, 2522131, 16751103, 9378965, 17353285, 21205667, 11955431, 15308738, 15476920, 3052276, 18579773, 11207277, 12055245, 20870944, 21317894, 6238120, 9858517, 19799115, 12914757, 17699521, 20654625

Parent pathway: Innate Immune System
Child pathways:
- Initial triggering of complement
- Activation of C3 and C5
- Terminal pathway of complement
- Regulation of Complement cascade

Participating genes (sub-pathways included) (139): 10168, 10404, 11345, 11346, 11986, 12857, 12900, 13826, 6884, 9218, A0A075B7H8, A0A075B7H9, A0A075B7I5, A0A075B7I6, A0A075B7I9, A0A075B7J0, A0A0A0MY58, A0A286ZIM1, A0A286ZJL9, A0A286ZKR7, A0A286ZLN6, A0A286ZMU4, A0A286ZP42, A0A286ZQH2, A0A286ZSX6, A0A286ZU07, A0A286ZUL8, A0A287A3T6, A0A287A7S8, A0A287AA42, A0A287AAZ9, A0A287ADE7, A0A287AE51, A0A287AKW2, A0A287ALJ6, A0A287AM45, A0A287AM58, A0A287ANU5, A0A287AP28, A0A287APG4, A0A287ATE3, A0A287AU93, A0A287AUR4, A0A287AWH3, A0A287AWQ8, A0A287AYC4, A0A287B1Y4, A0A287B5G0, A0A287BDV3, A0A287BH28, A0A287BHK5, A0A287BLF6, A0A287BLH9, A0A287BMT4, A0A287BNX9, A0A287BRE1, A0A5G2NLY0, A0A5G2Q7F8, A0A5G2Q7Q6, A0A5G2QXT5, A0A5G2R9V1, A0A8W4F7N5, A0A8W4F807, A0A8W4F8U6, A0A8W4F9I3, A0A8W4FA34, A0A8W4FAN5, A0A8W4FC15, A0A8W4FC67, A0A8W4FDG3, A0A8W4FEK6, A0A8W4FEL9, A0A8W4FHQ3, A0A8W4FHY5, A0A8W4FI53, A0A8W4FJA1, A0A8W4FJL3, A0A8W4FLJ3, A0A8W4FMG3, A0A8W4FMI6, A0A8W4FN37, A0A8W4FNE8, A0A8W4FQ38, A0A8W4FQC5, A0A8W4FRI5, C1QA, C1QB, C1QC, C1R, C1S, C2, C3, C4A, C5, C5AR1, C5AR2, C6, C7, C8A, C8B, C8G, C9, CD19, CD55, CD59, CD81, CFD, CFH, CFI, CLU, COLEC10, COLEC11, CPB2, CPN1, CPN2, CRP, EFATHAM, ELANE, F1S342, F1S9H7, F1STC2, F1STC3, F1STC5, F2, FCN1, FCN2, FRLEGC, GZMM, I3L6U3, I3LBK0, IGLL1, K7GLM8, LOC100125542, MASP1, MASP2, MBL2, P01846, SERPING1, VTN